One subsystem of phaeogem Hapterophycus canaliculatus MALE, a genome-scale metabolic model of Hapterophycus canaliculatus: 3 reactions and 14 genes.

reaction | equation | compartment | EC | gene rule | PMID
L-aspartate oxidase | L-aspartate + dioxygen => H+ + 2-iminosuccinate + hydrogen peroxide | cytosol | - | (H_canaliculatus_M_contigs43380_1_1) or (H_canaliculatus_M_contigs32348_1_1 and H_canaliculatus_M_contigs43380_1_1 and H_canaliculatus_M_contigs51718_1_1 and H_canaliculatus_M_contigs11116_1_1) or (H_canaliculatus_M_contigs32348_1_1 and H_canaliculatus_M_contigs11116_1_1 and H_canaliculatus_M_contigs51718_1_1) | -
quinolinate synthase | 2-iminosuccinate + glycerone phosphate => quinolinate + 2 H2O + phosphate | cytosol | - | (H_canaliculatus_M_contigs68772_1_1 and H_canaliculatus_M_contigs31953_1_1 and H_canaliculatus_M_contigs7237_1_1 and H_canaliculatus_M_contigs51948_1_1) or (H_canaliculatus_M_contigs68772_1_1) or (H_canaliculatus_M_contigs7237_1_1) or (H_canaliculatus_M_contigs68772_1_1 and H_canaliculatus_M_contigs7237_1_1 and H_canaliculatus_M_contigs51948_1_1) or (H_canaliculatus_M_contigs31953_1_1) | -
Nicotinate-nucleotide:pyrophosphate phosphoribosyltransferase | 5-phospho-α-D-ribose 1-diphosphate + quinolinate + 2 H+ => β-nicotinate D-ribonucleotide + diphosphate + CO2 | cytosol | - | (H_canaliculatus_M_contigs5043_2_1) or (H_canaliculatus_M_contigs19836_1_1 and H_canaliculatus_M_contigs41549_1_1 and H_canaliculatus_M_contigs24674_2_1 and H_canaliculatus_M_contigs24674_1_1) or (H_canaliculatus_M_contigs24674_2_1 and H_canaliculatus_M_contigs24674_1_1) or (H_canaliculatus_M_contigs26947_1_1) or (H_canaliculatus_M_contigs43380_1_1) | -

Subsystem: nicotine biosynthesis